Tricarboxylic acid cycle in Hassallia byssoidea VB512170

Class: Carbohydrate metabolism. Proteins placed by automatic annotation (unreviewed entries).

Sub-pathway: isocitrate from oxaloacetate
Step 1 of 2: citrate synthase (unknown stereospecificity) (EC 2.3.3.16); citrate (Si)-synthase (EC 2.3.3.1). Genes: PI95_019990 (A0A846HCJ4)
  oxaloacetate + acetyl-CoA + H2O = citrate + CoA + H(+) [RHEA:16845]
Step 2 of 2: aconitate hydratase (EC 4.2.1.3); 2-methylisocitrate dehydratase (EC 4.2.1.99). Genes: acnB (PI95_026305, A0A846HGL8)
  citrate = D-threo-isocitrate [RHEA:10336]
  (2S,3R)-3-hydroxybutane-1,2,3-tricarboxylate = 2-methyl-cis-aconitate + H2O [RHEA:17941]
